A KEGG organism pathway
Organism: Rhodococcus gordoniae (Prokaryotes > Bacteria > Actinomycetota > Rhodococcus)
Derived from the reference map by orthology, which does not show that the pathway is active here.

[Reaction sequence 1]
(1) L-Aspartate => Iminoaspartate. L-Aspartate + Oxygen <=> Iminoaspartate + Hydrogen peroxide (R00481, EC 1.4.3.16). Catalysed by L-aspartate oxidase: NMQ04_12365. Alternatively: L-Aspartate + NAD+ <=> Iminoaspartate + NADH + H+ (R07410, EC 1.4.1.21). Catalysed by aspartate dehydrogenase: NMQ04_17710. Alternatively: L-Aspartate + NADP+ <=> Iminoaspartate + NADPH + H+ (R07407, EC 1.4.1.21). Catalysed by aspartate dehydrogenase: NMQ04_17710.
(2) Iminoaspartate => Quinolinate. Quinolinate + 2 H2O + Orthophosphate <=> Iminoaspartate + Glycerone phosphate (R04292, EC 2.5.1.72). Catalysed by quinolinate synthase: nadA (NMQ04_12370).
(3) Quinolinate => Nicotinate D-ribonucleotide. Nicotinate D-ribonucleotide + Diphosphate + CO2 <=> Quinolinate + 5-Phospho-alpha-D-ribose 1-diphosphate (R03348, EC 2.4.2.19). Catalysed by nicotinate-nucleotide pyrophosphorylase (carboxylating): nadC (NMQ04_12360).
(4) Nicotinate D-ribonucleotide <=> Deamino-NAD+. ATP + Nicotinate D-ribonucleotide <=> Diphosphate + Deamino-NAD+ (R03005, EC 2.7.7.1, 2.7.7.18). Catalysed by nicotinate-nucleotide adenylyltransferase: nadD (NMQ04_13465); HTH-type transcriptional regulator, transcriptional repressor of NAD biosynthesis genes: NMQ04_06925.
(5) Deamino-NAD+ => NAD+. ATP + Deamino-NAD+ + Ammonia <=> AMP + Diphosphate + NAD+ (R00189, EC 6.3.1.5). Catalysed by NAD+ synthase: nadE (NMQ04_13925).

[Further reactions]
6-Hydroxypseudooxynicotine => 2,6-Dihydroxypseudooxynicotine. 6-Hydroxypseudooxynicotine + Acceptor + H2O <=> 2,6-Dihydroxypseudooxynicotine + Reduced acceptor (R07514, EC 1.5.99.14). Catalysed by 6-hydroxypseudooxynicotine dehydrogenase subunit alpha: NMQ04_20060.
Maleic acid <=> Fumarate (R01087, EC 5.2.1.1). Catalysed by maleate isomerase: NMQ04_02560, NMQ04_19985.
Succinate semialdehyde => Succinate. Succinate semialdehyde + NAD+ + H2O <=> Succinate + NADH + H+ (R00713, EC 1.2.1.16). Catalysed by succinate-semialdehyde dehydrogenase / glutarate-semialdehyde dehydrogenase: NMQ04_00490, NMQ04_04545, NMQ04_21435.
Succinate semialdehyde => Succinate. Succinate semialdehyde + NADP+ + H2O <=> Succinate + NADPH + H+ (R00714, EC 1.2.1.16, 1.2.1.79). Catalysed by succinate-semialdehyde dehydrogenase / glutarate-semialdehyde dehydrogenase: NMQ04_00490, NMQ04_04545, NMQ04_21435.
Nicotinate D-ribonucleotide <=> Nicotinate. Nicotinate D-ribonucleotide + Diphosphate + ADP + Orthophosphate <=> Nicotinate + 5-Phospho-alpha-D-ribose 1-diphosphate + ATP + H2O + H+ (R01724, EC 6.3.4.21). Catalysed by nicotinate phosphoribosyltransferase: NMQ04_07575.
Nicotinate D-ribonucleotide => Nicotinate D-ribonucleoside. Nicotinate D-ribonucleotide + H2O <=> Nicotinate D-ribonucleoside + Orthophosphate (R03346, EC 3.1.3.5). Catalysed by 5'-nucleotidase: NMQ04_01180; 5'-nucleotidase: NMQ04_10775; 5'/3'-nucleotidase: NMQ04_16415.
Nicotinate D-ribonucleoside <=> Nicotinate. Nicotinate D-ribonucleoside + Orthophosphate <=> Nicotinate + alpha-D-Ribose 1-phosphate + H+ (R02295, EC 2.4.2.1). Catalysed by purine-nucleoside phosphorylase: NMQ04_14740.
Deamino-NAD+ => Nicotinate D-ribonucleotide. Deamino-NAD+ + H2O <=> AMP + Nicotinate D-ribonucleotide (R03004, EC 3.6.1.22, 3.6.1.9). Catalysed by NAD+ diphosphatase: nudC (NMQ04_14145); nucleoside triphosphate diphosphatase: NMQ04_05045.
Nicotinamide => Nicotinate. Nicotinamide + H2O <=> Nicotinate + Ammonia (R01268, EC 3.5.1.19). Catalysed by nicotinamidase/pyrazinamidase: NMQ04_07570.
NAD+ => Nicotinamide D-ribonucleotide. NAD+ + H2O <=> AMP + Nicotinamide D-ribonucleotide (R00103, EC 3.6.1.22, 3.6.1.9). Catalysed by NAD+ diphosphatase: nudC; nucleoside triphosphate diphosphatase: NMQ04_05045.
Nicotinamide D-ribonucleotide <=> NAD+. ATP + Nicotinamide D-ribonucleotide <=> Diphosphate + NAD+ (R00137, EC 2.7.7.1, 2.7.7.18). Catalysed by nicotinate-nucleotide adenylyltransferase: nadD; HTH-type transcriptional regulator, transcriptional repressor of NAD biosynthesis genes: NMQ04_06925.
NAD+ => NADP+. ATP + NAD+ <=> ADP + NADP+ (R00104, EC 2.7.1.23). Catalysed by NAD+ kinase: NMQ04_11655.
NAD+ => Nicotinamide. NAD+ + Histone N6-acetyl-L-lysine + H2O <=> Nicotinamide + Histone-L-lysine + O-Acetyl-ADP-ribose + H+ (R10633, EC 2.3.1.286). Catalysed by NAD-dependent protein deacetylase/lipoamidase: NMQ04_07160.
NAD+ => Nicotinamide. NAD+ + Protein N6-acetyl-L-lysine + H2O <=> Nicotinamide + Protein lysine + O-Acetyl-ADP-ribose + H+ (R10634, EC 2.3.1.286). Catalysed by NAD-dependent protein deacetylase/lipoamidase: NMQ04_07160.
NAD+ <=> NADP+. NADPH + NAD+ + H+ <=> NADP+ + NADH + H+ (R13176, EC 7.1.1.1). Catalysed by proton-translocating NAD(P)+ transhydrogenase subunit alpha: NMQ04_07170, NMQ04_07175; proton-translocating NAD(P)+ transhydrogenase subunit beta: NMQ04_07180.
Nicotinamide D-ribonucleotide => Nicotinate D-ribonucleotide. Nicotinamide D-ribonucleotide + H2O <=> Nicotinate D-ribonucleotide + Ammonia (R02322, EC 3.5.1.42). Catalysed by nicotinamide-nucleotide amidase: NMQ04_04110.
Nicotinamide D-ribonucleotide => Nicotinamide-beta-riboside. Nicotinamide D-ribonucleotide + H2O <=> Nicotinamide-beta-riboside + Orthophosphate (R02323, EC 3.1.3.5). Catalysed by 5'-nucleotidase: NMQ04_01180; 5'-nucleotidase: NMQ04_10775; 5'/3'-nucleotidase: NMQ04_16415.
Nicotinamide-beta-riboside <=> Nicotinamide. Nicotinamide-beta-riboside + Orthophosphate <=> Nicotinamide + alpha-D-Ribose 1-phosphate (R02294, EC 2.4.2.1). Catalysed by purine-nucleoside phosphorylase: NMQ04_14740.
Nicotinamide-beta-riboside => Nicotinamide D-ribonucleotide. ATP + Nicotinamide-beta-riboside <=> ADP + Nicotinamide D-ribonucleotide (R02324, EC 2.7.1.22). Catalysed by HTH-type transcriptional regulator, transcriptional repressor of NAD biosynthesis genes: NMQ04_06925.

[Compounds on the reference map, across all species]
NAD+; NADP+; Pyruvate; Succinate; L-Aspartate; Glycerone phosphate; Fumarate; Nicotinamide; Propanoate; Succinate semialdehyde; Nicotinate; 4-Aminobutanoate; Nicotinamide D-ribonucleotide; Nicotine; Deamino-NAD+; 2,3-Dimethylmaleate; 6-Hydroxynicotinate; (S)-6-Hydroxynicotine; 2,5-Dihydroxypyridine; Nicotinate D-ribonucleotide; 6-Hydroxypseudooxynicotine; Maleic acid; Maleamate; Methylitaconate; 1-Methylnicotinamide; 2-Methyleneglutarate; (R)-6-Hydroxynicotine; 2,6-Dihydroxypyridine; Nicotinamide-beta-riboside; 2,3,6-Trihydroxypyridine; (2R,3S)-2,3-Dimethylmalate; Quinolinate; 6-Oxo-1,4,5,6-tetrahydronicotinate; Nicotinurate; Iminoaspartate; Nicotinate D-ribonucleoside; N1-Methyl-2-pyridone-5-carboxamide; N1-Methyl-4-pyridone-5-carboxamide; 1-Methylpyrrolinium; 2,6-Dihydroxynicotinate; 2,6-Dihydroxypseudooxynicotine; 4-Methylaminobutyrate; 2,6-Dihydroxy-N-methylmyosmine; Blue pigment; 2-Formylglutarate; (R)-Nicotine; (S)-2-(Hydroxymethyl)glutarate; N-Formylmaleamic acid; 4-Oxo-1-(3-pyridyl)-1-butanone; 3-Succinoylpyridine; 6-Hydroxy-3-succinoylpyridine; Pseudooxynicotine; 3,3'-Bipyridine-2,2',5,5',6,6'-hexol; 5-(N-Methyl-4,5-dihydro-1H-pyrrol-2-yl)pyridin-2-ol; N-Methylmyosmine

This pathway is Nicotinate and nicotinamide metabolism - Rhodococcus gordoniae.
KEGG pathway rgor00760
Class: Metabolism > Metabolism of cofactors and vitamins

[Modules complete in this genome]
NAD biosynthesis, aspartate => quinolinate => NAD (M00115)

[Related pathways]
Citrate cycle (TCA cycle); Alanine, aspartate and glutamate metabolism; Tryptophan metabolism; Pyruvate metabolism; C5-Branched dibasic acid metabolism
